Lipopolysaccharide biosynthesis in Hoylesella enoeca

Class: Bacterial outer membrane biogenesis. Proteins placed by automatic annotation (unreviewed entries).

Member: 3-deoxy-8-phosphooctulonate synthase (EC 2.5.1.55). Genes: AS203_09780 (A0A0S2KMT1)
  D-arabinose 5-phosphate + phosphoenolpyruvate + H2O = 3-deoxy-alpha-D-manno-2-octulosonate-8-phosphate + phosphate [RHEA:14053]
